Protein translocation > chloroplast > inner envelope TIC translocation system > regulatory factor (Tic22)
Eragrostis curvula, MapMan bin assignment (PLAZA 5.0)

Identifier: 23.1.3.6
Parent bin: Protein translocation > chloroplast > inner envelope TIC translocation system

Genes assigned to this bin (2):
- EJB05_45713
- EJB05_13058
